Drp2
Organism: Mus musculus (translated from human by orthology)
Evidence: text mining, prediction, high-throughput screens or automatic expansion of pathway diagrams; not curated as such by hand
Identifier: Q05AA6
Protein name: Dystrophin-related protein 2

Text-mined or predicted regulation:
Transcription factors without a cited paper, each regulates transcription of Drp2: Cebpa, Ctcf, E2f1, Egr1, Gata3 [PAZAR, DoRothEA confidence D]; Satb1 [ReMap, DoRothEA confidence D]